# Histidine metabolism - Porcisia hertigi
KEGG pathway phet00340
Organism: Porcisia hertigi (Eukaryotes > Protists > Euglenozoa > Kinetoplasts)
Genes are placed on KEGG's reference pathway by orthology. The organism may not use every step.
Class: Metabolism > Amino acid metabolism

[Reactions]
- Imidazole-4-acetaldehyde => Imidazole-4-acetate. Imidazole-4-acetaldehyde + NAD+ + H2O <=> Imidazole-4-acetate + NADH + H+ (R04065, EC 1.2.1.3). Catalysed by aldehyde dehydrogenase (NAD+): JKF63_04613 (94290672).
- Carnosine => beta-Alanyl-N(pi)-methyl-L-histidine. S-Adenosyl-L-methionine + Carnosine <=> S-Adenosyl-L-homocysteine + beta-Alanyl-N(pi)-methyl-L-histidine (R02144, EC 2.1.1.22). Catalysed by carnosine N-methyltransferase: JKF63_01699 (94287822).
